DNA replication - Comamonas endophytica
KEGG pathway cenp03030
Organism: Comamonas endophytica (Prokaryotes > Bacteria > Betaproteobacteria > Comamonas)
Projected from a reference pathway through KEGG orthologs, so not all of it need apply to this organism.
Class: Genetic Information Processing > Replication and repair

Genes
  M9799_08065: 3'-5' exonuclease [K02342; EC 2.7.7.7]
  dnaQ (M9799_16070): DNA polymerase III subunit epsilon [K02342; EC 2.7.7.7]
  dnaE (M9799_00535): DNA polymerase III subunit alpha [K02337; EC 2.7.7.7]
  dnaX (M9799_02615): DNA polymerase III subunit gamma/tau [K02343; EC 2.7.7.7]
  M9799_15605: DNA polymerase III subunit delta' [K02341; EC 2.7.7.7]
  holA (M9799_09270): DNA polymerase III subunit delta [K02340; EC 2.7.7.7]
  M9799_00385: DNA polymerase III subunit chi [K02339; EC 2.7.7.7]
  M9799_16800: DNA polymerase III subunit chi [K02339; EC 2.7.7.7]
  dnaN (M9799_08520): DNA polymerase III subunit beta [K02338; EC 2.7.7.7]
  dnaB (M9799_04135): replicative DNA helicase [K02314; EC 5.6.2.3]
  dnaG (M9799_03445): DNA primase [K02316; EC 2.7.7.101]
  ssb (M9799_08700): single-stranded DNA-binding protein [K03111]
  rnhA (M9799_02580): ribonuclease HI [K03469; EC 3.1.26.4]
  M9799_18305: ribonuclease HI family protein [K03469; EC 3.1.26.4]
  rnhB (M9799_02785): ribonuclease HII [K03470; EC 3.1.26.4]
  polA (M9799_04505): DNA polymerase I [K02335; EC 2.7.7.7]
  ligA (M9799_16630): NAD-dependent DNA ligase LigA [K01972; EC 6.5.1.2]
